# Cell cycle organisation > mitosis and meiosis > meiotic recombination > meiotic double strand break processing > regulatory protein for RAD50 nuclear import (PHS1)

Organism: Oryza alta
Source: MapMan bin assignment (PLAZA 5.0)

Genes assigned to this bin (2):
- GWHGAZTO038584
- GWHGAZTO087289

Identifier: 13.3.5.3.2
Parent bin: Cell cycle organisation > mitosis and meiosis > meiotic recombination > meiotic double strand break processing
